Chlorocyclohexane and chlorobenzene degradation - Aquimarina sp. BL5
KEGG pathway aqb00361
Organism: Aquimarina sp. BL5 (Prokaryotes > Bacteria > Bacteroidota > Aquimarina)
Projected from a reference pathway through KEGG orthologs, so not all of it need apply to this organism.
Class: Metabolism > Xenobiotics biodegradation and metabolism

Reactions:
1,3,4,6-Tetrachloro-1,4-cyclohexadiene => 2,4,5-Trichloro-2,5-cyclohexadiene-1-ol. 1,3,4,6-Tetrachloro-1,4-cyclohexadiene + H2O <=> 2,4,5-Trichloro-2,5-cyclohexadiene-1-ol + Hydrochloric acid (R05369, EC 3.8.1.5). Catalysed by haloalkane dehalogenase: D1818_10615.
2,4,5-Trichloro-2,5-cyclohexadiene-1-ol => 2,5-Dichloro-2,5-cyclohexadiene-1,4-diol. 2,4,5-Trichloro-2,5-cyclohexadiene-1-ol + H2O <=> 2,5-Dichloro-2,5-cyclohexadiene-1,4-diol + Hydrochloric acid (R05370, EC 3.8.1.5). Catalysed by haloalkane dehalogenase: D1818_10615.
beta-1,2,3,4,5,6-Hexachlorocyclohexane => beta-2,3,4,5,6-Pentachlorocyclohexanol. beta-1,2,3,4,5,6-Hexachlorocyclohexane + H2O <=> beta-2,3,4,5,6-Pentachlorocyclohexanol + Hydrochloric acid (R07669, EC 3.8.1.5). Catalysed by haloalkane dehalogenase: D1818_10615.
beta-2,3,4,5,6-Pentachlorocyclohexanol => beta-2,3,5,6-Tetrachloro-1,4-cyclohexanediol. beta-2,3,4,5,6-Pentachlorocyclohexanol + H2O <=> beta-2,3,5,6-Tetrachloro-1,4-cyclohexanediol + Hydrochloric acid (R07670, EC 3.8.1.5). Catalysed by haloalkane dehalogenase: D1818_10615.
